1,6-anhydro-N-acetylmuramate degradation in Lampropedia hyalina DSM 16112

Class: Amino-sugar metabolism. Proteins placed by automatic annotation (unreviewed entries).

Member: anhydro-N-acetylmuramic acid kinase (EC 2.7.1.170). Genes: anmK (SAMN02745117_02390, A0A1M5DHC5)
  1,6-anhydro-N-acetyl-beta-muramate + ATP + H2O = N-acetyl-D-muramate 6-phosphate + ADP + H(+) [RHEA:24952]
